Phytoene biosynthesis in Geodermatophilus telluris

Class: Carotenoid biosynthesis. Proteins placed by automatic annotation (unreviewed entries).

Other members. Genes: SAMN05660690_3500 (A0A1G6S8R4)
